# Phytohormone action > ethylene > biosynthesis > regulatory substrate adaptor of CUL3-BTB E3 ubiquitin ligase (ETO)

Organism: Capsicum annuum
Source: MapMan bin assignment (PLAZA 5.0)

Genes assigned to this bin (3):
- CAN.G380.9
- CAN.G99.13
- CAN.G385.12

Identifier: 11.5.1.3
Parent bin: Phytohormone action > ethylene > biosynthesis
